L-lysine degradation via saccharopine pathway in Sordaria macrospora k-hell

Class: Amino-acid degradation. Proteins placed by automatic annotation (unreviewed entries).

Other members. Genes: SMAC_08326 (F7VV78)
